Organism: Beta vulgaris subsp. vulgaris
Source: MapMan bin assignment (MapMan store resource 534)

Component (1):
bv6_140390_txex

Component (1):
bv_035360_errp

MapMan bin: Protein homeostasis > ubiquitin-proteasome system > 26S proteasome > 20S core particle > assembly > PAC1-PAC2 assembly chaperone dimer
Identifier: 19.2.5.1.3.1
Parent bin: Protein homeostasis > ubiquitin-proteasome system > 26S proteasome > 20S core particle > assembly
Child terms with annotated genes: Protein homeostasis > ubiquitin-proteasome system > 26S proteasome > 20S core particle > assembly > PAC1-PAC2 assembly chaperone dimer > component PAC1 (1); Protein homeostasis > ubiquitin-proteasome system > 26S proteasome > 20S core particle > assembly > PAC1-PAC2 assembly chaperone dimer > component PAC2 (1)
